D-alanine biosynthesis in Streptomyces dioscori

Class: Amino-acid biosynthesis. Proteins placed by automatic annotation (unreviewed entries).

Sub-pathway: D-alanine from L-alanine
Step 1 of 1: alanine racemase (EC 5.1.1.1). Genes: alr (C6Y14_42135, A0A2P8PTX2)
  L-alanine = D-alanine [RHEA:20249]
